A KEGG organism pathway
Organism: Metallosphaera cuprina (Prokaryotes > Archaea > Thermoproteota > Metallosphaera)
The steps and any description are KEGG's general ones. This genome's genes are matched to them by orthology.

[Genes]
* Mcup_1944: preprotein translocase subunit SecY [K03076]
* Mcup_0598: signal recognition particle-docking protein FtsY [K03110]
* Mcup_0471: signal recognition particle subunit FFH/SRP54 (srp54) [K03106; EC 3.6.5.4]
* Mcup_1267: Sec-independent protein translocase TatA [K03116]
* Mcup_1268: sec-independent translocation protein mttA/Hcf106 [K03116]
* Mcup_1269: Sec-independent protein translocase TatC [K03118]

Name of this pathway: Bacterial secretion system - Metallosphaera cuprina
KEGG pathway mcn03070
Class: Environmental Information Processing > Membrane transport
